One subsystem of AGORA2 Eggerthella lenta A2, a genome-scale metabolic model of Eggerthella lenta A2, version 2.01: 3 reactions and 10 genes.

1. NG,NG-Dimethyl-L-arginine dimethylamidohydrolase, EC 3.5.3.18
   NG,NG-Dimethyl-L-arginine + H2O <=> L-citrulline + Dimethylamine  (cytosol)
   Genes: Eggerthella_lenta_A2.CDS.2904 or Eggerthella_lenta_A2.CDS.2904_CDS or Eggerthella_lenta_A2.CDS.2008 or Eggerthella_lenta_A2.CDS.2008_CDS

2. triphosphoribosyl-dephospho-CoA synthase
   ATP + Dephospho-CoA + H+ <=> Adenine + 2-(5-triphosphoribosyl)-3-dephospho-CoA  (cytosol)
   Genes: Eggerthella_lenta_A2.CDS.950 or Eggerthella_lenta_A2.CDS.1573 or Eggerthella_lenta_A2.CDS.1573_CDS or Eggerthella_lenta_A2.CDS.950_CDS

3. Peptide-methionine thioredoxin-disulfide S-oxidoreductase
   H2O + Peptide-L-methionine + Oxidized thioredoxin <=> Peptide-L-methionine (R)-S-oxide + Reduced thioredoxin  (cytosol)
   Genes: Eggerthella_lenta_A2.CDS.1780 or Eggerthella_lenta_A2.CDS.1780_CDS

Subsystem: Others